Organism: Billgrantia endophytica. Proteins placed by automatic annotation (unreviewed entries).

Sub-pathway: isopentenyl diphosphate from 1-deoxy-D-xylulose 5-phosphate
Step 1 of 6: 1-deoxy-D-xylulose-5-phosphate reductoisomerase (EC 1.1.1.267). Genes: dxr (C1H69_07375, A0A2N7U6X9)
  2-C-methyl-D-erythritol 4-phosphate + NADP(+) = 1-deoxy-D-xylulose 5-phosphate + NADPH + H(+) [RHEA:13717]
Step 2 of 6: 2-C-methyl-D-erythritol 4-phosphate cytidylyltransferase (EC 2.7.7.60). Genes: ispD (C1H69_17820, A0A2N7TYF6)
  2-C-methyl-D-erythritol 4-phosphate + CTP + H(+) = 4-CDP-2-C-methyl-D-erythritol + diphosphate [RHEA:13429]
Step 3 of 6: 4-(cytidine 5'-diphospho)-2-C-methyl-D-erythritol kinase (EC 2.7.1.148). Genes: ispE (C1H69_00590, A0A2N7UEA7)
  4-CDP-2-C-methyl-D-erythritol + ATP = 4-CDP-2-C-methyl-D-erythritol 2-phosphate + ADP + H(+) [RHEA:18437]
Step 4 of 6: 2-C-methyl-D-erythritol 2,4-cyclodiphosphate synthase (EC 4.6.1.12). Genes: ispF (C1H69_17815, A0A2N7TYC6)
  4-CDP-2-C-methyl-D-erythritol 2-phosphate = 2-C-methyl-D-erythritol 2,4-cyclic diphosphate + CMP [RHEA:23864]
Step 5 of 6: (E)-4-hydroxy-3-methylbut-2-enyl-diphosphate synthase (flavodoxin) (EC 1.17.7.3). Genes: ispG (C1H69_14190, A0A2N7U1S6)
  (2E)-4-hydroxy-3-methylbut-2-enyl diphosphate + oxidized [flavodoxin] + H2O + 2 H(+) = 2-C-methyl-D-erythritol 2,4-cyclic diphosphate + reduced [flavodoxin] [RHEA:43604]
Step 6 of 6: 4-hydroxy-3-methylbut-2-enyl diphosphate reductase (EC 1.17.7.4). Genes: ispH (C1H69_13565, A0A2N7U1H6)
  isopentenyl diphosphate + 2 oxidized [2Fe-2S]-[ferredoxin] + H2O = (2E)-4-hydroxy-3-methylbut-2-enyl diphosphate + 2 reduced [2Fe-2S]-[ferredoxin] + 2 H(+) [RHEA:24488]
  dimethylallyl diphosphate + 2 oxidized [2Fe-2S]-[ferredoxin] + H2O = (2E)-4-hydroxy-3-methylbut-2-enyl diphosphate + 2 reduced [2Fe-2S]-[ferredoxin] + 2 H(+) [RHEA:24825]

Pathway: isopentenyl diphosphate biosynthesis via DXP pathway (isoprenoid biosynthesis) in Billgrantia endophytica.
